L-proline biosynthesis in Geomonas limicola

Class: Amino-acid biosynthesis. Proteins placed by automatic annotation (unreviewed entries).

Sub-pathway: L-glutamate 5-semialdehyde from L-glutamate
Step 1 of 2: glutamate 5-kinase (EC 2.7.2.11). Genes: proB (GMLC_08240, A0A6V8N3W5)
  L-glutamate + ATP = L-glutamyl 5-phosphate + ADP [RHEA:14877]
Step 2 of 2: glutamate-5-semialdehyde dehydrogenase (EC 1.2.1.41). Genes: proA (GMLC_08230, A0A6V8N5M8)
  L-glutamate 5-semialdehyde + phosphate + NADP(+) = L-glutamyl 5-phosphate + NADPH + H(+) [RHEA:19541]

Sub-pathway: L-proline from L-glutamate 5-semialdehyde
Step 1 of 1: pyrroline-5-carboxylate reductase (EC 1.5.1.2). Genes: proC (GMLC_31190, A0A6V8NAR6)
  L-proline + NAD(+) = (S)-1-pyrroline-5-carboxylate + NADH + 2 H(+) [RHEA:14105]
  L-proline + NADP(+) = (S)-1-pyrroline-5-carboxylate + NADPH + 2 H(+) [RHEA:14109]
